Organism: Aspergillus nidulans. Proteins placed by automatic annotation (unreviewed entries).

Sub-pathway: (S)-3-hydroxy-3-methylglutaryl-CoA from 3-isovaleryl-CoA
Step 2 of 3: methylcrotonoyl-CoA carboxylase (EC 6.4.1.4). Genes: mccB (Q6T5L5)
  3-methylbut-2-enoyl-CoA + hydrogencarbonate + ATP = 3-methyl-(2E)-glutaconyl-CoA + ADP + phosphate + H(+) [RHEA:13589]

Pathway: L-leucine degradation (amino-acid degradation) in Aspergillus nidulans.
